UDP-N-acetyl-alpha-D-glucosamine biosynthesis in Paractinoplanes brasiliensis

Class: Nucleotide-sugar biosynthesis. Proteins placed by automatic annotation (unreviewed entries).

Sub-pathway: UDP-N-acetyl-alpha-D-glucosamine from N-acetyl-alpha-D-glucosamine 1-phosphate
Step 1 of 1: UDP-N-acetylglucosamine diphosphorylase (EC 2.7.7.23); glucosamine-1-phosphate N-acetyltransferase (EC 2.3.1.157). Genes: glmU (C8E87_3864, A0A4R6JTZ0)
  N-acetyl-alpha-D-glucosamine 1-phosphate + UTP + H(+) = UDP-N-acetyl-alpha-D-glucosamine + diphosphate [RHEA:13509]
  alpha-D-glucosamine 1-phosphate + acetyl-CoA = N-acetyl-alpha-D-glucosamine 1-phosphate + CoA + H(+) [RHEA:13725]
